Organism: Coffea canephora
Source: MapMan bin assignment (PLAZA 5.0)

Sensing and signalling (4):
Cc03_g00790, Cc07_g03850, Cc07_g03860, Cc09_g08730

Heat (5):
Cc03_g06960, Cc04_g13250, Cc07_g04080, Cc08_g00050, Cc08_g03200

Cold (10):
Cc00_g12270, Cc01_g09680, Cc02_g00100, Cc02_g00110, Cc02_g03430, Cc02_g16400, Cc05_g11290, Cc05_g15900, Cc07_g10830, Cc08_g01730

MapMan bin: External stimuli response > temperature
Identifier: 26.4
Parent bin: External stimuli response
Child terms with annotated genes: External stimuli response > temperature > sensing and signalling (4); External stimuli response > temperature > heat response (5); External stimuli response > temperature > cold response (10)
